One subsystem of EMBL GEMs Filomicrobium insigne CGMCC 1 6497, a genome-scale metabolic model of Filomicrobium insigne CGMCC 1 6497: 3 reactions and 2 genes.
The model file names no subsystems; reactions are grouped by the subsystem or pathway that their identifiers have in BiGG, VMH, KEGG or MetaCyc, so a group may be only a fragment of its pathway.

- Acetyl-CoA + 23 H+ + 8 Malonyl-CoA + 16 NADPH => 8 CO2 + 9 CoA + 7 H2O + 16 NADP+ + Octadecanoate (n-C18:0) in the cytosol. B-ketoacyl synthetase (octadecanoate) (EC 2.3.1.41), encoded by WP_046476732.1 and WP_046478642.1.
- Acetyl-CoA + 22 H+ + 8 Malonyl-CoA + 15 NADPH => 8 CO2 + 9 CoA + 7 H2O + 15 NADP+ + Octadecenoate (n-C18:1) in the cytosol. B-ketoacyl synthetase (n-C18:1), encoded by WP_046476732.1 and WP_046478642.1.
- Acetyl-CoA + 19 H+ + 7 Malonyl-CoA + 13 NADPH => 7 CO2 + 8 CoA + 6 H2O + Hexadecenoate (n-C16:1) + 13 NADP+ in the cytosol. B-ketoacyl synthetase (n-C16:1), encoded by WP_046476732.1 and WP_046478642.1.

Subsystem: Fatty acid synthesis